A KEGG organism pathway
Organism: Dipodomys ordii (Ord's kangaroo rat) (Eukaryotes > Animals > Mammals > Rodents)
The steps and any description are KEGG's general ones. This genome's genes are matched to them by orthology.

[Interactions and regulation (reference wiring, genes placed by orthology)]
* Calcium cation activates Casr.
* Casr activates Gnai1/Gnai2/Gnai3 and Gnaq/Gna11.
* Gnai1/Gnai2/Gnai3 inhibits Adcy1 group (Adcy1, Adcy2, Adcy3, Adcy4, Adcy5, Adcy6, Adcy7, Adcy8, Adcy9).
* Adcy1 group activates 3',5'-Cyclic AMP.
* Gnaq/Gna11 activates Plcb2 group (Plcb2, Plcb1, Plcb4, Plcb3).
* Plcb2 group activates D-myo-Inositol 1,4,5-trisphosphate.
* D-myo-Inositol 1,4,5-trisphosphate activates Itpr1/Itpr2/Itpr3.
* Calcitriol activates Vdr.
* Fgfr1 binds Kl.
* Mapk3/Mapk1 activates Egr1.
* The complex of Fgfr1 + Kl indirectly activates Mapk3/Mapk1.
* Mapk3/Mapk1 activates Sgk1 by phosphorylation.
* Mapk3/Mapk1 indirectly inhibits 105990140 [CYP27B1].
* Mapk3/Mapk1 indirectly activates 105991653 [CYP24A1].
* Sgk1 activates Wnk4 group (Wnk4, Wnk1, Wnk2, Wnk3) and Nherf1 by phosphorylation.
* Wnk4 group activates Trpv5 and Oxsr1/Stk39 by phosphorylation.
* Oxsr1/Stk39 activates Slc12a3 by phosphorylation.
* Calcium cation activates Prkca/Prkcb/Prkcg.
* Prkca/Prkcb/Prkcg activates Trpv5 and Nherf1 by phosphorylation.
* Slc34a2/Slc34a1/Slc34a3 binds Nherf1.
* Pthlh activates Pth1r.
* Pth1r activates Arrb2/Arrb1, Gnaq/Gna11, Gnas/105991667 [GNAS], Gna12/Gna13 and Gnai1/Gnai2/Gnai3.
* Plcb2 group activates Diacylglycerol.
* Diacylglycerol activates Prkca/Prkcb/Prkcg.
* Gna12/Gna13 activates Arhgef1/Arhgef11/Akap13.
* Arhgef1/Arhgef11/Akap13 activates Rhoa.
* Rhoa activates Pld2/Pld1.
* Gnas/105991667 [GNAS] activates Adcy1 group.
* 3',5'-Cyclic AMP activates Prkacb/Prkaca.
* Prkacb/Prkaca indirectly activates 105990140 [CYP27B1].
* Prkacb/Prkaca indirectly inhibits 105991653 [CYP24A1] and Mef2a/Mef2c/Mef2d.
* Prkacb/Prkaca activates Trpv5, Nherf1, Naca, Creb1 group (Creb1, Atf2, Creb3l4, Creb3l2, Creb3l3, Creb3, Creb3l1, Atf4, Creb5, Atf6b) and Runx2 by phosphorylation.
* Prkacb/Prkaca indirectly induces expression of Nr4a2.
* Mef2a/Mef2c/Mef2d induces expression of Sost.
* Runx2 induces expression of Mmp13.
* Creb1 group induces expression of Tnfsf11, Bcl2, Cdkn1a and Fos.
* Arrb2/Arrb1 activates Araf/Braf/Raf1.
* Araf/Braf/Raf1 activates Map2k1 by phosphorylation.
* Map2k1 activates Mapk3/Mapk1 by phosphorylation.
* Gnai1/Gnai2/Gnai3 activates Mmp14 group (Mmp14, Mmp15, Mmp16, Mmp17, Mmp24, Mmp25).
* Mmp14 group activates Hbegf.
* Hbegf activates Egfr.
* Egfr indirectly activates Mapk3/Mapk1.
* Naca induces expression of Bglap and Lrp5/Lrp6.
* Fos binds Runx2.

[Genes]
* Pld2 (105983544): phospholipase D2 isoform X1 [K01115; EC 3.1.4.4]
* Pld1 (105985564): phospholipase D1 [K01115; EC 3.1.4.4]
* Bcl2 (105987599): apoptosis regulator Bcl-2 [K02161]
* Prkca (106003156): protein kinase C alpha type [K02677; EC 2.7.11.13]
* Lrp5 (105989237): low density lipoprotein receptor-related protein 5/6 [K03068]
* Lrp6 (105992282): low density lipoprotein receptor-related protein 5/6 [K03068]
* Naca (105989922): nascent polypeptide-associated complex subunit alpha [K03626]
* Prkacb (105987133): cAMP-dependent protein kinase catalytic subunit beta isoform X1 [K04345; EC 2.7.11.11]
* Prkaca (105999274): cAMP-dependent protein kinase catalytic subunit alpha [K04345; EC 2.7.11.11]
* Gna12 (105990866): guanine nucleotide-binding protein subunit alpha-12 [K04346]
* Egfr (106000675): epidermal growth factor receptor [K04361; EC 2.7.10.1]
* Fgfr1 (105992799): fibroblast growth factor receptor 1 isoform X1 [K04362; EC 2.7.10.1]
* Braf (105989470): serine/threonine-protein kinase B-raf [K04365; EC 2.7.11.1]
* Raf1 (105981244): RAF proto-oncogene serine/threonine-protein kinase [K04366; EC 2.7.11.1]
* Map2k1 (105981136): dual specificity mitogen-activated protein kinase kinase 1 [K04368; EC 2.7.12.2]
* Mapk3 (105981830): mitogen-activated protein kinase 3 [K04371; EC 2.7.11.24]
* Mapk1 (105997225): mitogen-activated protein kinase 1 [K04371; EC 2.7.11.24]
* Atf4 (105992070): cyclic AMP-dependent transcription factor ATF-4 [K04374]
* Fos (105986734): proto-oncogene c-Fos [K04379]
* Arrb2 (105983478): beta-arrestin-2 isoform X1 [K04439]
* Arrb1 (105984041): beta-arrestin-1 isoform X1 [K04439]
* Atf2 (105995552): cyclic AMP-dependent transcription factor ATF-2 isoform X1 [K04450]
* Mef2c (105985369): myocyte-specific enhancer factor 2C isoform X1 [K04454]
* Rhoa (105994567): transforming protein RhoA [K04513]
* Pth1r (105996209): parathyroid hormone receptor 1 [K04585]
* Casr (105987931): extracellular calcium-sensing receptor isoform X1 [K04612]
* Gnai1 (105992957): guanine nucleotide-binding protein G(i) subunit alpha [K04630]
* Gnai2 (105994573): guanine nucleotide-binding protein G(i) subunit alpha [K04630]
* Gnai3 (105997470): guanine nucleotide-binding protein G(i) subunit alpha [K04630]
* Gnas (105991666): guanine nucleotide-binding protein G(s) subunit alpha isoform X1 [K04632]
* 105991667: neuroendocrine secretory protein 55-like [K04632]
* Gnaq (105987253): guanine nucleotide-binding protein G(q) subunit alpha [K04634]
* Gna11 (105990272): guanine nucleotide-binding protein subunit alpha-11 [K04635]
* Gna13 (106003117): guanine nucleotide-binding protein subunit alpha-13 [K04639]
* Sp1 (105997935): transcription factor Sp1 [K04684]
* Itpr1 (105981338): inositol 1,4,5-trisphosphate receptor type 1 isoform X1 [K04958]
* Itpr2 (106001099): inositol 1,4,5-trisphosphate receptor type 2 isoform X1 [K04959]
* Itpr3 (105999871): inositol 1,4,5-trisphosphate receptor type 3 isoform X1 [K04960]
* Trpv5 (105989571): transient receptor potential cation channel subfamily V member 5 [K04974]
* Tnfsf11 (105998104): tumor necrosis factor ligand superfamily member 11 [K05473]
* Plcb2 (105981148): 1-phosphatidylinositol 4,5-bisphosphate phosphodiesterase beta-2 [K05858; EC 3.1.4.11]
* Plcb1 (105981715): 1-phosphatidylinositol 4,5-bisphosphate phosphodiesterase beta-1 isoform X1 [K05858; EC 3.1.4.11]
* Plcb4 (105981749): 1-phosphatidylinositol 4,5-bisphosphate phosphodiesterase beta-4 [K05858; EC 3.1.4.11]
* Plcb3 (105989246): 1-phosphatidylinositol 4,5-bisphosphate phosphodiesterase beta-3 [K05858; EC 3.1.4.11]
* Creb1 (105980592): cyclic AMP-responsive element-binding protein 1 isoform X1 [K05870]
* Cdkn1a (105995758): cyclin-dependent kinase inhibitor 1 [K06625]
* 105991653: 1,25-dihydroxyvitamin D(3) 24-hydroxylase, mitochondrial [K07436; EC 1.14.15.16]
* 105990140: 25-hydroxyvitamin D-1 alpha hydroxylase, mitochondrial isoform X1 [K07438; EC 1.14.15.18]
* Mmp14 (105992545): matrix metalloproteinase-14 [K07763; EC 3.4.24.80]
* Mmp13 (105980666): matrix metalloproteinase-13 (collagenase 3) [K07994; EC 3.4.24.-]
* Mmp15 (105982908): matrix metalloproteinase-15 (membrane-inserted) [K07995; EC 3.4.24.-]
* Mmp16 (105982768): matrix metalloproteinase-16 [K07996; EC 3.4.24.-]
* Mmp17 (105990594): matrix metalloproteinase-17 (membrane-inserted) [K07997; EC 3.4.24.-]
* Mmp24 (105981548): matrix metalloproteinase-24 (membrane-inserted) [K08002; EC 3.4.24.-]
* Mmp25 (105981882): matrix metalloproteinase-25 (membrane-inserted) [K08003; EC 3.4.24.-]
* Adcy1 (105998287): adenylate cyclase type 1 [K08041; EC 4.6.1.1]
* Adcy2 (105983849): adenylate cyclase type 2 [K08042; EC 4.6.1.1]
* Adcy3 (105983683): adenylate cyclase type 3 isoform X1 [K08043; EC 4.6.1.1]
* Adcy4 (105992475): adenylate cyclase type 4 [K08044; EC 4.6.1.1]
* Adcy5 (105987907): adenylate cyclase type 5 [K08045; EC 4.6.1.1]
* Adcy6 (105987548): adenylate cyclase type 6 [K08046; EC 4.6.1.1]
* Adcy7 (105994440): adenylate cyclase type 7 isoform X1 [K08047; EC 4.6.1.1]
* Adcy8 (105992323): adenylate cyclase type 8 isoform X1 [K08048; EC 4.6.1.1]
* Adcy9 (105981874): adenylate cyclase type 9 [K08049; EC 4.6.1.1]
* Hbegf (105988669): heparin-binding EGF-like growth factor [K08523]
* Rxra (105995651): retinoic acid receptor RXR-alpha [K08524]
* Rxrb (105999883): retinoic acid receptor RXR-beta isoform X1 [K08525]
* Rxrg (105989632): retinoic acid receptor RXR-gamma isoform X1 [K08526]
* Vdr (105987558): vitamin D3 receptor [K08539]
* Nr4a2 (105994529): nuclear receptor subfamily 4 group A member 2 isoform X1 [K08558]
* Oxsr1 (105996240): serine/threonine-protein kinase OSR1 [K08835; EC 2.7.11.1]
* Stk39 (105996412): STE20/SPS1-related proline-alanine-rich protein kinase [K08835; EC 2.7.11.1]
* Araf (106000303): serine/threonine-protein kinase A-Raf [K08845; EC 2.7.11.1]
* Wnk4 (105980083): serine/threonine-protein kinase WNK4 isoform X1 [K08867; EC 2.7.11.1]
* Wnk1 (105991058): serine/threonine-protein kinase WNK1 [K08867; EC 2.7.11.1]
* Wnk2 (105993209): serine/threonine-protein kinase WNK2 isoform X1 [K08867; EC 2.7.11.1]
* Wnk3 (106000519): serine/threonine-protein kinase WNK3 [K08867; EC 2.7.11.1]
* Mafb (105981759): transcription factor MafB [K09036]
* Creb5 (105991729): cyclic AMP-responsive element-binding protein 5 isoform X1 [K09047]
* Creb3l4 (105984920): cyclic AMP-responsive element-binding protein 3-like protein 4 [K09048]
* Creb3l2 (105989574): cyclic AMP-responsive element-binding protein 3-like protein 2 [K09048]
* Creb3l3 (105990397): cyclic AMP-responsive element-binding protein 3-like protein 3 [K09048]
* Creb3 (105993372): cyclic AMP-responsive element-binding protein 3 isoform X1 [K09048]
* Creb3l1 (105996036): cyclic AMP-responsive element-binding protein 3-like protein 1 [K09048]
* Atf6b (105999821): cyclic AMP-dependent transcription factor ATF-6 beta [K09049]
* Egr1 (105988743): early growth response protein 1 [K09203]
* Mef2a (105982492): myocyte-specific enhancer factor 2A isoform X1 [K09260]
* Mef2d (105996521): myocyte-specific enhancer factor 2D [K09262]
* Runx2 (105987726): runt-related transcription factor 2 [K09278]
* Arhgef1 (105998061): Rho guanine nucleotide exchange factor 1 [K12330]
* Arhgef11 (105996533): Rho guanine nucleotide exchange factor 11 [K12331]
* Pde4b (105988855): cAMP-specific 3',5'-cyclic phosphodiesterase 4B isoform X1 [K13293; EC 3.1.4.53]
* Pde4d (105992411): cAMP-specific 3',5'-cyclic phosphodiesterase 4D isoform X1 [K13293; EC 3.1.4.53]
* Pde4a (105999068): cAMP-specific 3',5'-cyclic phosphodiesterase 4A [K13293; EC 3.1.4.53]
* Sgk1 (105993569): serine/threonine-protein kinase Sgk1 isoform X1 [K13302; EC 2.7.11.1]
* Nherf1 (106003209): sodium/hydrogen exchange regulatory cofactor NHE-RF1 [K13365]
* Slc12a3 (105994412): solute carrier family 12 (sodium/chloride transporter), member 3 [K14426]
* Slc34a2 (105980158): solute carrier family 34 (sodium-dependent phosphate cotransporter) [K14683]
* Slc34a1 (105985510): solute carrier family 34 (sodium-dependent phosphate cotransporter) [K14683]
* Slc34a3 (105995557): solute carrier family 34 (sodium-dependent phosphate cotransporter) [K14683]
* Kl (105993897): klotho [K14756; EC 3.2.1.31]
* Akap13 (105982462): A-kinase anchor protein 13 [K16529]
* Sost (105997547): sclerostin [K16834]
* Gata3 (105980534): trans-acting T-cell-specific transcription factor GATA-3 isoform X1 [K17895]
* Prkcb (105981822): protein kinase C beta type [K19662; EC 2.7.11.13]
* Prkcg (105994311): protein kinase C gamma type isoform X1 [K19663; EC 2.7.11.13]
* Gcm2 (105985921): chorion-specific transcription factor GCMb [K21598]
* Gcm1 (105987828): chorion-specific transcription factor GCMa [K21598]
* Pthlh (105998638): parathyroid hormone-related hormone [K22608]
* Bglap (106002633): osteocalcin [K22609]

This pathway is Parathyroid hormone synthesis, secretion and action - Dipodomys ordii (Ord's kangaroo rat).
KEGG pathway dord04928
Class: Organismal Systems > Endocrine system

Parathyroid hormone (PTH) is a key regulator of calcium and phosphorus homeostasis. The principal regulators of PTH secretion are extracellular ionized calcium (Ca2+) and 1,25-dihydroxyvitamin D (1,25(OH)2D3). Under conditions of dietary Ca restriction, a decrement in serum Ca concentration induces release of PTH from the parathyroid gland. PTH acts on bone and kidney to stimulate bone turnover, increase the circulating levels of 1,25(OH)2D3 and calcium and inhibit the reabsorption of phosphate from the glomerular filtrate. This hormone exerts its actions via binding to the PTH/PTH-related peptide receptor (PTH1R). PTH1R primarily activates two sub-types of heterotrimeric Gproteins: Gs and Gq , which in turn regulate the activity of adenylyl cyclases and phospholipase C (PLC) that control the flow of cAMP/PKA and IP/PKC signaling cascades, respectively.
